# Caprolactam degradation - Achromobacter denitrificans
KEGG pathway adt00930
Organism: Achromobacter denitrificans (Prokaryotes > Bacteria > Betaproteobacteria > Achromobacter)
Derived from the reference map by orthology, which does not show that the pathway is active here.
Class: Metabolism > Xenobiotics biodegradation and metabolism

Reactions
  epsilon-Caprolactone => 6-Hydroxyhexanoic acid. epsilon-Caprolactone + H2O <=> 6-Hydroxyhexanoic acid (R03751, EC 3.1.1.17). Catalysed by gluconolactonase: APT56_18650.
  Adipyl-CoA => 5-Carboxy-2-pentenoyl-CoA. Adipyl-CoA + FAD <=> 5-Carboxy-2-pentenoyl-CoA + FADH2 (R06943, EC 1.3.99.-). Catalysed by acyl-CoA dehydrogenase: APT56_02330.
  5-Carboxy-2-pentenoyl-CoA => (3S)-3-Hydroxyadipyl-CoA. 5-Carboxy-2-pentenoyl-CoA + H2O <=> (3S)-3-Hydroxyadipyl-CoA (R06942, EC 4.2.1.17). Catalysed by enoyl-CoA hydratase: APT56_02135; 3-hydroxyacyl-CoA dehydrogenase / enoyl-CoA hydratase / 3-hydroxybutyryl-CoA epimerase: APT56_20015.
  (3S)-3-Hydroxyadipyl-CoA => 3-Oxoadipyl-CoA. (3S)-3-Hydroxyadipyl-CoA + NAD+ <=> 3-Oxoadipyl-CoA + NADH + H+ (R06941, EC 1.1.1.35). Catalysed by 3-hydroxyacyl-CoA dehydrogenase / enoyl-CoA hydratase / 3-hydroxybutyryl-CoA epimerase: APT56_20015.
  Cyclohexyl isocyanide => N-Cyclohexylformamide. N-Cyclohexylformamide <=> Cyclohexyl isocyanide + H2O (R05771, EC 4.2.1.103). Catalysed by cyclohexyl-isocyanide hydratase: APT56_11265.
